# Various types of N-glycan biosynthesis - Phlebotomus papatasi
KEGG pathway ppap00513
Organism: Phlebotomus papatasi (Eukaryotes > Animals > Insects > Diptera)
The steps and any description are KEGG's general ones. This genome's genes are matched to them by orthology.
Only part of this genome's gene assignments is listed here.
Class: Metabolism > Glycan biosynthesis and metabolism

[Reactions]
* (Glc)3 (GlcNAc)2 (Man)9 (PP-Dol)1 + Protein asparagine => Dolichyl diphosphate + (Glc)3 (GlcNAc)2 (Man)9 (Asn)1. Protein asparagine + G00008 <=> Dolichyl diphosphate + G00009 (R05976, EC 2.4.99.18). Catalysed by dolichyl-diphosphooligosaccharide---protein glycosyltransferase: Stt3B (129799442), Stt3A (129806572); dolichyl-diphosphooligosaccharide---protein glycosyltransferase subunit 1 (ribophorin I): 129806856; dolichyl-diphosphooligosaccharide---protein glycosyltransferase subunit 2 (ribophorin II): OstDelta (129804897); dolichyl-diphosphooligosaccharide---protein glycosyltransferase subunit DAD1/OST2: Dad1 (129801985); dolichyl-diphosphooligosaccharide---protein glycosyltransferase subunit DDOST/WBP1: Ost48 (129799622); dolichyl-diphosphooligosaccharide---protein glycosyltransferase subunit MAGT1/TUSC3: Ostgamma (129803802); oligosaccharyltransferase complex subunit OSTC: 129803282; transmembrane protein 258: kud (129800652).
* (GlcNAc)2 (Man)9 (Asn)1 => (GlcNAc)2 (Man)8 (Asn)1. H2O + G00011 <=> D-Mannose + G10694 (R06722, EC 3.2.1.209). Catalysed by endoplasmic reticulum Man9GlcNAc2 1,2-alpha-mannosidase: alpha-Man-Ib (129800900).
* (GlcNAc)2 (Man)8 (Asn)1 => (GlcNAc)2 (Man)5 (Asn)1. G10694 + 3 H2O <=> G00012 + 3 D-Mannose (R12479, EC 3.2.1.113). Catalysed by mannosyl-oligosaccharide alpha-1,2-mannosidase: 129799905.
* (GlcNAc)2 (Man)5 (Asn)1 => (GlcNAc)3 (Man)5 (Asn)1. UDP-N-acetyl-D-glucosamine + G00012 <=> UDP + G00013 (R05983, EC 2.4.1.101). Catalysed by alpha-1,3-mannosyl-glycoprotein beta-1,2-N-acetylglucosaminyltransferase: 129804914.
* (GlcNAc)3 (Man)5 (Asn)1 => (GlcNAc)3 (Man)3 (Asn)1. G00013 + 2 H2O <=> G00014 + 2 alpha-D-Mannose (R05984, EC 3.2.1.114). Catalysed by alpha-mannosidase II: alpha-Man-IIa (129805990).
* (GlcNAc)3 (Man)3 (Asn)1 => (GlcNAc)4 (Man)3 (Asn)1. UDP-N-acetyl-D-glucosamine + G00014 <=> UDP + G00015 (R05985, EC 2.4.1.143). Catalysed by alpha-1,6-mannosyl-glycoprotein beta-1,2-N-acetylglucosaminyltransferase: Mgat2 (129799792).
* (GlcNAc)4 (Man)3 (Asn)1 => Core fucose. GDP-L-fucose + G00015 <=> GDP + Core fucose (R05988, EC 2.4.1.68). Catalysed by glycoprotein 6-alpha-L-fucosyltransferase: FucT6 (129803994).
* (GlcNAc)4 (Man)3 (Xyl)1 (Asn)1 => (GlcNAc)4 (LFuc)1 (Man)3 (Xyl)1 (Asn)1. GDP-L-fucose + G00179 <=> GDP + G13056 (R09318, EC 2.4.1.214). Catalysed by glycoprotein 3-alpha-L-fucosyltransferase: FucTA (129797919).
* (GlcNAc)3 (Man)3 (Asn)1 => (GlcNAc)3 (LFuc)1 (Man)3 (Asn)1. GDP-L-fucose + G00014 <=> GDP + G10770 (R09319, EC 2.4.1.68). Catalysed by glycoprotein 6-alpha-L-fucosyltransferase: FucT6.
* (Gal)1 (GlcNAc)3 (LFuc)1 (Man)3 (Asn)1 => (Gal)1 (GlcNAc)2 (LFuc)1 (Man)3 (Asn)1. G13057 + H2O <=> N-Acetyl-D-glucosamine + G13058 (R09323, EC 3.2.1.52). Catalysed by hexosaminidase: 129806333.
* (GlcNAc)3 (LFuc)1 (Man)3 (Asn)1 => (GlcNAc)3 (LFuc)2 (Man)3. GDP-L-fucose + G10770 <=> GDP + G05477 (R11318, EC 2.4.1.214). Catalysed by glycoprotein 3-alpha-L-fucosyltransferase: FucTA.
* (GlcNAc)3 (LFuc)2 (Man)3 => (GlcNAc)2 (LFuc)2 (Man)3 (Asn)1. G05477 + H2O <=> G10920 + N-Acetyl-D-glucosamine (R11317, EC 3.2.1.52). Catalysed by beta-hexosaminidase Fdl: 129804896.
* UDP-N-acetyl-D-glucosamine + N-Acetyl-D-glucosaminyldiphosphodolichol <=> UDP + N,N'-Chitobiosyldiphosphodolichol (R05970, EC 2.4.1.141). Catalysed by beta-1,4-N-acetylglucosaminyltransferase: Alg13 (129798523); beta-1,4-N-acetylglucosaminyltransferase: Alg14 (129807704).
* GDP-D-mannose + N,N'-Chitobiosyldiphosphodolichol <=> GDP + G00003 (R05972, EC 2.4.1.142). Catalysed by beta-1,4-mannosyltransferase: Alg1 (129803619).
* GDP-D-mannose + G00003 <=> GDP + G00004 (R05973, EC 2.4.1.132). Catalysed by alpha-1,3/alpha-1,6-mannosyltransferase: Alg2 (129809742).
* UDP-N-acetyl-D-glucosamine + G00015 <=> UDP + G00020 (R05987, EC 2.4.1.145). Catalysed by alpha-1,3-mannosylglycoprotein beta-1,4-N-acetylglucosaminyltransferase A/B: Mgat4a (129805437).
* G00005 + GDP-D-mannose <=> G10526 + GDP (R06127, EC 2.4.1.131). Catalysed by alpha-1,2-mannosyltransferase: Alg11 (129803743).
* G10526 + GDP-D-mannose <=> G00006 + GDP (R06128, EC 2.4.1.131). Catalysed by alpha-1,2-mannosyltransferase: Alg11.
* GDP-D-mannose + G00004 <=> GDP + G00005 (R06238, EC 2.4.1.257). Catalysed by alpha-1,3/alpha-1,6-mannosyltransferase: Alg2.
* Dolichyl phosphate D-mannose + G00006 <=> Dolichyl phosphate + G10595 (R06258, EC 2.4.1.258). Catalysed by alpha-1,3-mannosyltransferase: Alg3 (129804338).
* Dolichyl phosphate D-mannose + G10597 <=> Dolichyl phosphate + G00007 (R06261, EC 2.4.1.261). Catalysed by alpha-1,2-mannosyltransferase: Alg9 (129799118).

[Interactions and regulation (reference wiring, genes placed by orthology)]
* alpha-Man-Ib is linked to 129799905 [MAN1A_C] (relation type not given).
* 129799905 [MAN1A_C] is linked to 129804914 [MGAT1] (relation type not given).
* 129804914 [MGAT1] is linked to alpha-Man-IIa (relation type not given).
* alpha-Man-IIa is linked to Mgat2 (relation type not given).
* FucTA is linked to 129804899 [HEXA_B] (relation type not given).

[Other genes on the map]
* 129804899: chitooligosaccharidolytic beta-N-acetylglucosaminidase-like [K12373; EC 3.2.1.52]

[Modules complete in this genome]
* N-glycosylation by oligosaccharyltransferase (M00072)
